# Protein export - Brachyspira pilosicoli WesB
KEGG pathway bpw03060
Organism: Brachyspira pilosicoli WesB (Prokaryotes > Bacteria > Spirochaetota > Brachyspira)
Derived from the reference map by orthology, which does not show that the pathway is active here.
Class: Genetic Information Processing > Folding, sorting and degradation

The protein export is the active transport of proteins from the cytoplasm to the exterior of the cell, or to the periplasmic compartment in Gram-negative bacteria. The sec dependent pathway is the general protein export system that transports newly synthesized proteins into or across the cell membrane. The translocation channel is formed from a conserved trimeric membrane protein complex, called the Sec61/SecY complex. The twin-arginine translocation (Tat) pathway is another protein transport system that transports folded proteins in bacteria, archaea, and chloroplasts. Many Tat systems comprise three functionally different membrane proteins, TatA, TatB, and TatC, but TatA and TatE seem to have overlapping functions, with TatA having by far the more important role.

## Genes
  secY (WESB_2335): preprotein translocase SecY [K03076]
  secB (WESB_0387): putative preprotein translocase subunit SecE [K03073]
  secG (WESB_0791): putative preprotein translocase subunit SecG [K03075]
  secD (WESB_0366): preprotein translocase subunit SecD [K03072]
  secF (WESB_0365): preprotein translocase [K03074]
  yajC (WESB_0367): preprotein translocase subunit YajC [K03210]
  WESB_1440: 60 kDa inner membrane insertion protein [K03217]
  secA (WESB_1116): preprotein translocase subunit SecA [K03070; EC 7.4.2.8]
  ffh (WESB_0077): signal recognition particle GTPase [K03106; EC 3.6.5.4]
  ftsY (WESB_1254): signal recognition particle receptor FtsY [K03110]
  lepB (WESB_0110): signal peptidase I [K03100; EC 3.4.21.89]
  WESB_0792: putative signal peptidase I [K03100; EC 3.4.21.89]
  WESB_0489: leader peptidase/signal peptidase I [K03100; EC 3.4.21.89]
  WESB_0559: lipoprotein signal peptidase [K03101; EC 3.4.23.36]
